# Cell cycle organisation > cytokinesis > cell-plate formation > SNARE cell-plate vesicle fusion complex > Qb-SNARE component NPSN11

Organism: Beta vulgaris
Source: MapMan bin assignment (PLAZA 5.0)

Genes assigned to this bin (1):
- EL10Ac5g12222

Identifier: 13.4.2.3.2
Parent bin: Cell cycle organisation > cytokinesis > cell-plate formation > SNARE cell-plate vesicle fusion complex
